Pathway: Fanconi anemia pathway - Sardina pilchardus (sardine)
KEGG pathway spil03460
Organism: Sardina pilchardus (sardine) (Eukaryotes > Animals > Fishes > other Teleostei)
Genes are placed on KEGG's reference pathway by orthology. The organism may not use every step.
Class: Genetic Information Processing > Replication and repair

## Interactions and regulation (reference wiring, genes placed by orthology)
  Key: -> activation, -| inhibition, => induced expression, =| repressed expression, --- binding, -+- dissociation, ..> indirect effect, -/- lost interaction, ... state change.
  The complex of atrip + atr phosphorylates fancm, fancg and fanci
  fancm --- faap24; cenps/cenpx
  faap24 --- telo2
  telo2 -> atr
  wdr48b/134066275 [WDR48] -| fancl
  The complex of fancm + fancg + fancl + faap100 + cenps/cenpx + fancc + faap24 + hes4/hes1/134100596 [HES1] + fance + fancf ubiquitinates fanci and fancd2
  fancd2 -> brca2; fan1
  brca2 -> rad51
  fan1 -> the complex of mlh1 + pms2
  the complex of blm + rmi1 + top3a/top3b --- fancm; rpa1 group (rpa1, rpa2, rpa3, 134073250 [RFA2])
  brip1 --- brca2
  brip1 -> the complex of mlh1 + pms2
  brca2 -> rad51c

## Genes
  rev3l (134097623): DNA polymerase zeta [K02350; EC 2.7.7.7]
  top3a (134076347): DNA topoisomerase III [K03165; EC 5.6.2.1]
  top3b (134088670): DNA topoisomerase III [K03165; EC 5.6.2.1]
  polh (134064064): DNA polymerase eta [K03509; EC 2.7.7.7]
  poli (134088724): DNA polymerase iota [K03510; EC 2.7.7.7]
  polk (134088986): DNA polymerase kappa [K03511; EC 2.7.7.7]
  rev1 (134078516): DNA repair protein REV1 [K03515; EC 2.7.7.-]
  rad51 (134097674): DNA repair protein RAD51 [K04482]
  hes4 (134087843): hairy and enhancer of split 1 [K06054]
  134100596: hairy and enhancer of split 1 [K06054]
  hes1 (134101899): hairy and enhancer of split 1 [K06054]
  atr (134060446): (RefSeq) serine/threonine-protein kinase ATR isoform X1 [K06640; EC 2.7.11.1]
  rpa1 (134099584): replication factor A1 [K07466]
  mlh1 (134064158): DNA mismatch repair protein MLH1 [K08734]
  brca2 (134099712): breast cancer 2 susceptibility protein [K08775]
  mus81 (134060072): crossover junction endonuclease MUS81 [K08991; EC 3.1.22.-]
  fancl (134063956): E3 ubiquitin-protein ligase FANCL [K10606; EC 2.3.2.27]
  134073250: replication factor A2 [K10739]
  rpa2 (134083132): replication factor A2 [K10739]
  rpa3 (134072518): replication factor A3 [K10740]
  ercc4 (134070279): DNA excision repair protein ERCC-4 [K10848; EC 3.1.-.-]
  ercc1 (134077944): DNA excision repair protein ERCC-1 [K10849]
  pms2 (134069844): DNA mismatch repair protein PMS2 [K10858]
  rad51c (134079647): RAD51-like protein 2 [K10870]
  fancc (134059678): fanconi anemia group C protein [K10890]
  fancd2 (134091984): fanconi anemia group D2 protein [K10891]
  fance (134086933): fanconi anemia group E protein [K10892]
  fancf (134093868): fanconi anemia group F protein [K10893]
  fancg (134089443): fanconi anemia group G protein [K10894]
  fanci (134093760): fanconi anemia group I protein [K10895]
  fancm (134067066): fanconi anemia group M protein [K10896]
  faap24 (134093918): fanconi anemia-associated protein [K10898]
  blm (134093410): bloom syndrome protein [K10901; EC 5.6.2.4]
  atrip (134091961): ATR interacting protein [K10905]
  rmi1 (134089220): RecQ-mediated genome instability protein 1 [K10990]
  faap100 (134070656): fanconi anemia core complex 100 kDa subunit [K10993]
  telo2 (134070188): telomere length regulation protein [K11137]
  cenps (134091896): centromere protein S [K11511]
  slx1b (134059433): structure-specific endonuclease subunit SLX1 [K15078; EC 3.6.1.-]
  cenpx (134076477): centromere protein X [K15360]
  wdr48b (134061329): WD repeat-containing protein 48 [K15361]
  134066275: WD repeat-containing protein 48 [K15361]
  brip1 (134099053): fanconi anemia group J protein [K15362; EC 5.6.2.3]
  fan1 (134093480): fanconi-associated nuclease 1 [K15363; EC 3.1.21.-, 3.1.4.1]
  poln (134060476): DNA polymerase nu [K16618; EC 2.7.7.7]
